Pyruvate metabolism in uncultured Gardnerella sp.
Subsystem of 293424.3 (emmamglass/bacterialvaginosis_interactions), a genome-scale metabolic model of uncultured Gardnerella sp.. It holds 4 reactions and 4 genes.
The model file names no subsystems; reactions are grouped by the subsystem or pathway that their identifiers have in BiGG, VMH, KEGG or MetaCyc, so a group may be only a fragment of its pathway.
The model names genes by KEGG entries, such as gva:HMPREF0424_0607. These are probably homologs, not this organism's own genes.

- NTP + Pyruvate <=> NDP + Phosphoenolpyruvate + H+ in the cytosol. NTP:pyruvate O2-phosphotransferase (EC 2.7.1.40), encoded by gva:HMPREF0424_0607.
- H2O + CO2 + Phosphoenolpyruvate <=> Phosphate + Oxaloacetate + H+ in the cytosol. Phosphoenolpyruvate Carboxylase (EC 4.1.1.31), encoded by gva:HMPREF0424_0018.
- CoA + Pyruvate <=> Acetyl-CoA + Formate in the cytosol. Pyruvate Formate Lyase (EC 2.3.1.54), encoded by gva:HMPREF0424_0886.
- (R)-S-Lactoylglutathione + H2O <=> GSH + D-Lactate + H+ in the cytosol. Glyoxalase Ii (EC 3.1.2.6), encoded by hde:HDEF_2129.

Genes: gva:HMPREF0424_0607, gva:HMPREF0424_0886, gva:HMPREF0424_0018, hde:HDEF_2129